Organism: Triticum aestivum
Source: MapMan bin assignment (PLAZA 5.0)

Genes assigned to this bin (7):
LOC123044269 LOC123052150 LOC123152381 LOC123122268 LOC123167778 LOC123188007 LOC123112790

MapMan bin: Carbohydrate metabolism > oxidative pentose phosphate pathway > oxidative phase > 6-phosphogluconolactonase
Identifier: 3.9.1.2
Parent bin: Carbohydrate metabolism > oxidative pentose phosphate pathway > oxidative phase
